# Pentose and glucuronate interconversions - Clostridium caseinilyticum
KEGG pathway ccak00040
Organism: Clostridium caseinilyticum (Prokaryotes > Bacteria > Clostridia > Clostridium)
The steps and any description are KEGG's general ones. This genome's genes are matched to them by orthology.
Only part of this genome's gene assignments is listed here.
Class: Metabolism > Carbohydrate metabolism

[Reactions]
D-Glucose 1-phosphate => UDP-glucose. UTP + D-Glucose 1-phosphate <=> Diphosphate + UDP-glucose (R00289, EC 2.7.7.9). Catalysed by UTP--glucose-1-phosphate uridylyltransferase: galU (ACFLKC_14690).
